Fructose and mannose metabolism - Ectopseudomonas toyotomiensis
KEGG pathway pty00051
Organism: Ectopseudomonas toyotomiensis (Prokaryotes > Bacteria > other Gammaproteobacteria > Ectopseudomonas)
Projected from a reference pathway through KEGG orthologs, so not all of it need apply to this organism.
Class: Metabolism > Carbohydrate metabolism

GDP-Man biosynthesis, Fru-6P => GDP-Man (module M01000, complete in this genome):
1) D-Fructose 6-phosphate <=> D-Mannose 6-phosphate. D-Mannose 6-phosphate <=> D-Fructose 6-phosphate (R00772, EC 5.3.1.8). Catalysed by mannose-1-phosphate guanylyltransferase / mannose-6-phosphate isomerase: JWV26_01375, JWV26_08400, JWV26_15910.
2) D-Mannose 6-phosphate <=> D-Mannose 1-phosphate (R01818, EC 5.4.2.8). Catalysed by phosphomannomutase / phosphoglucomutase: algC (JWV26_08895).
3) D-Mannose 1-phosphate => GDP-mannose. GTP + D-Mannose 1-phosphate <=> Diphosphate + GDP-mannose (R00885, EC 2.7.7.13). Catalysed by mannose-1-phosphate guanylyltransferase / mannose-6-phosphate isomerase: JWV26_01375, JWV26_08400, JWV26_15910.

Further reactions:
D-Fructose => D-Fructose 6-phosphate. ATP + D-Fructose <=> ADP + D-Fructose 6-phosphate (R00760, EC 2.7.1.4). Catalysed by fructokinase: JWV26_09380.
D-Fructose 1,6-bisphosphate => D-Fructose 6-phosphate. D-Fructose 1,6-bisphosphate + H2O <=> D-Fructose 6-phosphate + Orthophosphate (R00762, EC 3.1.3.11). Catalysed by fructose-1,6-bisphosphatase I: JWV26_13180.
D-Fructose 1,6-bisphosphate <=> D-Glyceraldehyde 3-phosphate. D-Fructose 1,6-bisphosphate <=> Glycerone phosphate + D-Glyceraldehyde 3-phosphate (R01068, EC 4.1.2.13). Catalysed by fructose-bisphosphate aldolase, class II: fba (JWV26_12940).
D-Glyceraldehyde 3-phosphate <=> Glycerone phosphate (R01015, EC 5.3.1.1). Catalysed by triosephosphate isomerase (TIM): JWV26_05110.
D-Fructose 1-phosphate <=> Glycerone phosphate + D-Glyceraldehyde (R02568, EC 4.1.2.13). Catalysed by fructose-bisphosphate aldolase, class II: fba.
D-Fructose 1-phosphate => D-Fructose 1,6-bisphosphate. ATP + D-Fructose 1-phosphate <=> ADP + D-Fructose 1,6-bisphosphate (R13203, EC 2.7.1.56). Catalysed by 1-phosphofructokinase: pfkB (JWV26_14900).
D-Fructose => D-Fructose 1-phosphate. Protein N(pi)-phospho-L-histidine + D-Fructose <=> Protein histidine + D-Fructose 1-phosphate (R03232, EC 2.7.1.202). Catalysed by fructose PTS system EIIBC or EIIC component: JWV26_14905.
GDP-mannose => GDP-D-mannuronate. GDP-mannose + H2O + 2 NAD+ <=> GDP-D-mannuronate + 2 NADH + 2 H+ (R00880, EC 1.1.1.132). Catalysed by GDP-mannose 6-dehydrogenase: JWV26_01370, algD (JWV26_15965).
GDP-D-mannuronate => (beta-D-Mannuronate)n. GDP-D-mannuronate + (beta-D-Mannuronate)n <=> (beta-D-Mannuronate)n + GDP (R08692, EC 2.4.1.33). Catalysed by mannuronan synthase: JWV26_01380, JWV26_15960; mannuronan synthase: JWV26_01385, JWV26_15955.
(beta-D-Mannuronate)n <=> (Alginate)n (R08693, EC 5.1.3.37). Catalysed by mannuronan 5-epimerase: JWV26_01425, algG (JWV26_15940).
(Alginate)n <=> Oligouronide with 4-deoxy-alpha-L-erythro-hex-4-enopyranuronosyl group (R03706, EC 4.2.2.3). Catalysed by poly(beta-D-mannuronate) lyase: JWV26_01420, JWV26_15930.
2,4-Diketo-3-deoxy-L-fuconate => (S)-Lactate. 2,4-Diketo-3-deoxy-L-fuconate + H2O <=> (S)-Lactate + Pyruvate (R10691, EC 3.7.1.26). Catalysed by 2,4-didehydro-3-deoxy-L-rhamnonate hydrolase: JWV26_11415.
Mannitol <=> D-Fructose. Mannitol + NAD+ <=> D-Fructose + NADH + H+ (R00868, EC 1.1.1.67). Catalysed by mannitol 2-dehydrogenase: JWV26_09370.

Modules complete in this genome:
GDP-Man biosynthesis, Fru-6P => GDP-Man (M01000)
